Organism: Secale cereale
Source: MapMan bin assignment (PLAZA 5.0)

Cytosolic triose-phosphate isomerase (2):
GWHGASIY013394, GWHGASIY013393

Cytosolic fructose-bisphosphate aldolase (2):
GWHGASIY016920, GWHGASIY040240

Cytosolic fructose-1,6-bisphosphatase (2):
GWHGASIY003599, GWHGASIY016798

Cytosolic phosphoglucose isomerase (1):
GWHGASIY000415

Cytosolic phosphoglucomutase (1):
GWHGASIY018383

Cytosolic UDP-glucose pyrophosphorylase (3):
GWHGASIY023302, GWHGASIY027200, GWHGASIY027861

Synthase (7):
GWHGASIY012329, GWHGASIY012335, GWHGASIY012509, GWHGASIY017253, GWHGASIY018786, GWHGASIY031368, GWHGASIY035915

Phosphatase (2):
GWHGASIY001084, GWHGASIY043187

MapMan bin: Carbohydrate metabolism > sucrose metabolism > biosynthesis
Identifier: 3.1.2
Parent bin: Carbohydrate metabolism > sucrose metabolism
Child terms with annotated genes: Carbohydrate metabolism > sucrose metabolism > biosynthesis > cytosolic triose-phosphate isomerase (2); Carbohydrate metabolism > sucrose metabolism > biosynthesis > cytosolic fructose-bisphosphate aldolase (2); Carbohydrate metabolism > sucrose metabolism > biosynthesis > cytosolic fructose-1,6-bisphosphatase (2); Carbohydrate metabolism > sucrose metabolism > biosynthesis > cytosolic phosphoglucose isomerase (1); Carbohydrate metabolism > sucrose metabolism > biosynthesis > cytosolic phosphoglucomutase (1); Carbohydrate metabolism > sucrose metabolism > biosynthesis > cytosolic UDP-glucose pyrophosphorylase (3); Carbohydrate metabolism > sucrose metabolism > biosynthesis > sucrose-phosphate synthase (7); Carbohydrate metabolism > sucrose metabolism > biosynthesis > sucrose-phosphate phosphatase (2)
